A KEGG organism pathway
Organism: Candidatus Ponderosibacter sp. Uisw_141_02 (Prokaryotes > Bacteria > Alphaproteobacteria > Ponderosibacter)
Derived from the reference map by orthology, which does not show that the pathway is active here.
Only part of this genome's gene assignments is listed here.

## Reaction sequence 1 (genes listed for only part of it)
1) UDP => dUDP. Reaction R02018.
2) dUDP <=> dUTP. ATP + dUDP <=> ADP + dUTP (R02331, EC 2.7.4.6). Catalysed by nucleoside-diphosphate kinase: ndk (ABXT40_06645).
3) dUTP => dUMP. dUTP + H2O <=> dUMP + Diphosphate (R02100, EC 3.6.1.23). Catalysed by dUTP diphosphatase: dut (ABXT40_11750).
4) dUMP => dTMP. Reaction R02101 or R06613.
5) dTMP => dTDP. ATP + dTMP <=> ADP + dTDP (R02094, EC 2.7.4.9). Catalysed by dTMP kinase: tmk (ABXT40_05400).
6) dTDP <=> dTTP. ATP + dTDP <=> ADP + dTTP (R02093, EC 2.7.4.6). Catalysed by nucleoside-diphosphate kinase: ndk.

## Reaction sequence 2 (genes listed for only part of it)
1) UMP <=> UDP. ATP + UMP <=> ADP + UDP (R00158, EC 2.7.4.22). Catalysed by uridylate kinase: pyrH (ABXT40_05995).
2) UDP <=> UTP. ATP + UDP <=> ADP + UTP (R00156, EC 2.7.4.6). Catalysed by nucleoside-diphosphate kinase: ndk.
3) UTP => CTP. Reaction R00571 or R00573.
4) CTP <=> CDP. ATP + CDP <=> ADP + CTP (R00570, EC 2.7.4.6). Catalysed by nucleoside-diphosphate kinase: ndk.

## Further reactions
L-Glutamine => Carbamoyl phosphate. 2 ATP + L-Glutamine + HCO3- + H2O <=> 2 ADP + Orthophosphate + L-Glutamate + Carbamoyl phosphate (R00575, EC 6.3.5.5). Catalysed by carbamoyl-phosphate synthase large subunit: carB (ABXT40_02640); carbamoyl-phosphate synthase small subunit: carA (ABXT40_02645).
Orotidine 5'-phosphate => UMP. Orotidine 5'-phosphate <=> UMP + CO2 (R00965, EC 4.1.1.23). Catalysed by orotidine-5'-phosphate decarboxylase: pyrF (ABXT40_00775).
Uracil => UMP. UMP + Diphosphate <=> Uracil + 5-Phospho-alpha-D-ribose 1-diphosphate (R00966, EC 2.4.2.9). Catalysed by uracil phosphoribosyltransferase: upp (ABXT40_01360).
UMP => Uridine. UMP + H2O <=> Uridine + Orthophosphate (R00963, EC 3.1.3.5). Catalysed by 5'/3'-nucleotidase: surE (ABXT40_05505).
dUMP => dUDP. ATP + dUMP <=> ADP + dUDP (R02098, EC 2.7.4.9). Catalysed by dTMP kinase: tmk.
dUMP => Deoxyuridine. dUMP + H2O <=> Deoxyuridine + Orthophosphate (R02102, EC 3.1.3.5). Catalysed by 5'/3'-nucleotidase: surE.
dTMP => Thymidine. dTMP + H2O <=> Thymidine + Orthophosphate (R01569, EC 3.1.3.5). Catalysed by 5'/3'-nucleotidase: surE.
dTTP => dTMP. dTTP + H2O <=> dTMP + Diphosphate (R11323, EC 3.6.1.9). Catalysed by nucleoside triphosphate diphosphatase: mazG (ABXT40_05110).
UTP => UMP. UTP + H2O <=> UMP + Diphosphate (R00662, EC 3.6.1.9). Catalysed by nucleoside triphosphate diphosphatase: mazG.
CTP => CMP. CTP + H2O <=> CMP + Diphosphate (R00515, EC 3.6.1.9). Catalysed by nucleoside triphosphate diphosphatase: mazG.
CMP => Cytidine. CMP + H2O <=> Cytidine + Orthophosphate (R00511, EC 3.1.3.5). Catalysed by 5'/3'-nucleotidase: surE.
CMP <=> CDP. ATP + CMP <=> ADP + CDP (R00512, EC 2.7.4.25). Catalysed by CMP/dCMP kinase: cmk (ABXT40_09195).
dCDP <=> dCTP. ATP + dCDP <=> ADP + dCTP (R02326, EC 2.7.4.6). Catalysed by nucleoside-diphosphate kinase: ndk.
dCMP => Deoxycytidine. dCMP + H2O <=> Deoxycytidine + Orthophosphate (R01664, EC 3.1.3.5). Catalysed by 5'/3'-nucleotidase: surE.
dCMP <=> dCDP. ATP + dCMP <=> ADP + dCDP (R01665, EC 2.7.4.25). Catalysed by CMP/dCMP kinase: cmk.
2'-Deoxy-5-hydroxymethylcytidine-5'-diphosphate => 2'-Deoxy-5-hydroxymethylcytidine-5'-triphosphate. 2'-Deoxy-5-hydroxymethylcytidine-5'-diphosphate + ATP <=> 2'-Deoxy-5-hydroxymethylcytidine-5'-triphosphate + ADP (R00139, EC 2.7.4.6). Catalysed by nucleoside-diphosphate kinase: ndk.
3'-UMP => Uridine. 3'-UMP + H2O <=> Uridine + Orthophosphate (R01877, EC 3.1.3.6). Catalysed by 5'/3'-nucleotidase: surE.
3'-CMP => Cytidine. 3'-CMP + H2O <=> Cytidine + Orthophosphate (R02370, EC 3.1.3.6). Catalysed by 5'/3'-nucleotidase: surE.

Name of this pathway: Pyrimidine metabolism - Candidatus Ponderosibacter sp. Uisw_141_02
KEGG pathway pond00240
Class: Metabolism > Nucleotide metabolism
